MapMan bin: Plant reproduction > fertilization > gamete fusion factor (DMP8-9)
Species: Zea mays
Database: MapMan bin assignment (MapMan store resource 537)
Identifier: 28.3.3
Parent bin: Plant reproduction > fertilization

Genes assigned to this bin (1):
- LOC100277972 (DUF679 domain membrane protein 7)
